# Coenzyme metabolism > FMN/FAD biosynthesis

Organism: Avicennia marina
Source: MapMan bin assignment (PLAZA 5.0)

Coenzyme metabolism > FMN/FAD biosynthesis > ribitol kinase (1):
- MSTRG.6198

Coenzyme metabolism > FMN/FAD biosynthesis > FMN hydrolase (1):
MSTRG.27379

Coenzyme metabolism > FMN/FAD biosynthesis > FAD synthetase (RibF) (2):
- MSTRG.428
- MSTRG.8091

Coenzyme metabolism > FMN/FAD biosynthesis > FAD pyrophosphatase (2):
MSTRG.10844, MSTRG.6477

Coenzyme metabolism > FMN/FAD biosynthesis > monofunctional GTP cyclohydrolase II (RibA) (1):
MSTRG.18598

Coenzyme metabolism > FMN/FAD biosynthesis > bifunctional GTP cyclohydrolase II (RibA) and DHBP synthase (RibB) (1):
MSTRG.16602

Coenzyme metabolism > FMN/FAD biosynthesis > pyrimidine deaminase (PyrD) (1):
MSTRG.17259

Coenzyme metabolism > FMN/FAD biosynthesis > pyrimidine reductase (PyrR) (1):
MSTRG.27395

Coenzyme metabolism > FMN/FAD biosynthesis > pyrimidine phosphatase (PyrP) (2):
MSTRG.13838, MSTRG.11988

Coenzyme metabolism > FMN/FAD biosynthesis > lumazine synthase (RibE) (1):
MSTRG.24546

Coenzyme metabolism > FMN/FAD biosynthesis > riboflavin synthase (RibC) (1):
MSTRG.5628

Coenzyme metabolism > FMN/FAD biosynthesis > riboflavin kinase (1):
MSTRG.8638

Identifier: 7.10
Parent bin: Coenzyme metabolism
Child terms with annotated genes: Coenzyme metabolism > FMN/FAD biosynthesis > ribitol kinase (1); Coenzyme metabolism > FMN/FAD biosynthesis > FMN hydrolase (1); Coenzyme metabolism > FMN/FAD biosynthesis > FAD synthetase (RibF) (2); Coenzyme metabolism > FMN/FAD biosynthesis > FAD pyrophosphatase (2); Coenzyme metabolism > FMN/FAD biosynthesis > monofunctional GTP cyclohydrolase II (RibA) (1); Coenzyme metabolism > FMN/FAD biosynthesis > bifunctional GTP cyclohydrolase II (RibA) and DHBP synthase (RibB) (1); Coenzyme metabolism > FMN/FAD biosynthesis > pyrimidine deaminase (PyrD) (1); Coenzyme metabolism > FMN/FAD biosynthesis > pyrimidine reductase (PyrR) (1); Coenzyme metabolism > FMN/FAD biosynthesis > pyrimidine phosphatase (PyrP) (2); Coenzyme metabolism > FMN/FAD biosynthesis > lumazine synthase (RibE) (1); Coenzyme metabolism > FMN/FAD biosynthesis > riboflavin synthase (RibC) (1); Coenzyme metabolism > FMN/FAD biosynthesis > riboflavin kinase (1)
